XMP biosynthesis via salvage pathway in Aerococcus suis

Class: Purine metabolism. Proteins placed by automatic annotation (unreviewed entries).

Sub-pathway: XMP from xanthine
Step 1 of 1: xanthine phosphoribosyltransferase (EC 2.4.2.22). Genes: xpt (SAMN04487984_1291, A0A1W1ZDT5)
  XMP + diphosphate = xanthine + 5-phospho-alpha-D-ribose 1-diphosphate [RHEA:10800]
